Organism: Utricularia gibba
Source: MapMan bin assignment (PLAZA 5.0)

Genes assigned to this bin (2):
- unitig_8.g3679
- unitig_22.g5194

MapMan bin: Nutrient uptake > metal homeostasis > iron > iron storage > iron transporter (PIC)
Identifier: 25.4.2.4.2
Parent bin: Nutrient uptake > metal homeostasis > iron > iron storage
